A KEGG organism pathway
Organism: Anaeromyxobacter oryzae (Prokaryotes > Bacteria > Myxococcota > Anaeromyxobacter)
Derived from the reference map by orthology, which does not show that the pathway is active here.

Genes:
* AMOR_37040: hypothetical protein [K10979]
* lig_1 (AMOR_08010): ATP-dependent DNA ligase [K01971; EC 6.5.1.1]
* lig_2 (AMOR_37030): ATP-dependent DNA ligase [K01971; EC 6.5.1.1]

Name of this pathway: Non-homologous end-joining - Anaeromyxobacter oryzae
KEGG pathway aory03450
Class: Genetic Information Processing > Replication and repair

Nonhomologous end joining (NHEJ) eliminates DNA double-strand breaks (DSBs) by direct ligation. NHEJ involves binding of the KU heterodimer to double-stranded DNA ends, recruitment of DNA-PKcs (MRX complex in yeast), processing of ends, and recruitment of the DNA ligase IV (LIG4)-XRCC4 complex, which brings about ligation. A recent study shows that bacteria accomplish NHEJ using just two proteins (Ku and DNA ligase), whereas eukaryotes require many factors. NHEJ repairs DSBs at all stages of the cell cycle, bringing about the ligation of two DNA DSBs without the need for sequence homology, and so is error-prone.
